Thiamine diphosphate biosynthesis in Lentilactobacillus parabuchneri

Class: Cofactor biosynthesis. Proteins placed by automatic annotation (unreviewed entries).

Sub-pathway: 4-methyl-5-(2-phosphoethyl)-thiazole from 5-(2-hydroxyethyl)-4-methylthiazole
Step 1 of 1: hydroxyethylthiazole kinase (EC 2.7.1.50). Genes: thiM (FAM23169_00397, A0A1X1FH72)
  5-(2-hydroxyethyl)-4-methylthiazole + ATP = 4-methyl-5-(2-phosphooxyethyl)-thiazole + ADP + H(+) [RHEA:24212]

Sub-pathway: thiamine phosphate from 4-amino-2-methyl-5-diphosphomethylpyrimidine and 4-methyl-5-(2-phosphoethyl)-thiazole
Step 1 of 1: thiamine phosphate synthase (EC 2.5.1.3). Genes: thiE (FAM23169_00395, A0A1X1FH44)
  4-methyl-5-(2-phosphooxyethyl)-thiazole + 4-amino-2-methyl-5-(diphosphooxymethyl)pyrimidine + H(+) = thiamine phosphate + diphosphate [RHEA:22328]
  2-(2-carboxy-4-methylthiazol-5-yl)ethyl phosphate + 4-amino-2-methyl-5-(diphosphooxymethyl)pyrimidine + 2 H(+) = thiamine phosphate + CO2 + diphosphate [RHEA:47848]
  2-[(2R,5Z)-2-carboxy-4-methylthiazol-5(2H)-ylidene]ethyl phosphate + 4-amino-2-methyl-5-(diphosphooxymethyl)pyrimidine + 2 H(+) = thiamine phosphate + CO2 + diphosphate [RHEA:47844]
Step 1 of 1: thiamine phosphate synthase (EC 2.5.1.3). Genes: thiE (FAM23169_01183, A0A1X1FFJ8)
  2-(2-carboxy-4-methylthiazol-5-yl)ethyl phosphate + 4-amino-2-methyl-5-(diphosphooxymethyl)pyrimidine + 2 H(+) = thiamine phosphate + CO2 + diphosphate [RHEA:47848]
  2-[(2R,5Z)-2-carboxy-4-methylthiazol-5(2H)-ylidene]ethyl phosphate + 4-amino-2-methyl-5-(diphosphooxymethyl)pyrimidine + 2 H(+) = thiamine phosphate + CO2 + diphosphate [RHEA:47844]
  4-methyl-5-(2-phosphooxyethyl)-thiazole + 4-amino-2-methyl-5-(diphosphooxymethyl)pyrimidine + H(+) = thiamine phosphate + diphosphate [RHEA:22328]

Not placed at a step:
Member: tRNA uracil 4-sulfurtransferase (EC 2.8.1.4). Genes: thiI (FAM23169_02540, A0A1X1FC81)
  [ThiI sulfur-carrier protein]-S-sulfanyl-L-cysteine + a uridine in tRNA + 2 reduced [2Fe-2S]-[ferredoxin] + ATP + H(+) = [ThiI sulfur-carrier protein]-L-cysteine + a 4-thiouridine in tRNA + 2 oxidized [2Fe-2S]-[ferredoxin] + AMP + diphosphate [RHEA:24176]
  [ThiS sulfur-carrier protein]-C-terminal Gly-Gly-AMP + S-sulfanyl-L-cysteinyl-[cysteine desulfurase] + AH2 = [ThiS sulfur-carrier protein]-C-terminal-Gly-aminoethanethioate + L-cysteinyl-[cysteine desulfurase] + A + AMP + 2 H(+) [RHEA:43340]
Member: thiazole synthase (EC 2.8.1.10). Genes: thiG (FAM23169_01179, A0A1X1FEX1)
  [ThiS sulfur-carrier protein]-C-terminal-Gly-aminoethanethioate + 2-iminoacetate + 1-deoxy-D-xylulose 5-phosphate = [ThiS sulfur-carrier protein]-C-terminal Gly-Gly + 2-[(2R,5Z)-2-carboxy-4-methylthiazol-5(2H)-ylidene]ethyl phosphate + 2 H2O + H(+) [RHEA:26297]
Member: aminopyrimidine aminohydrolase (EC 3.5.99.2). Genes: FAM23169_01084 (A0A1X1FFA1), FAM23169_00378 (A0A1X1FH82), FAM23169_00471 (A0A1X1FHD4)
  4-amino-5-aminomethyl-2-methylpyrimidine + H2O = 4-amino-5-hydroxymethyl-2-methylpyrimidine + NH4(+) [RHEA:31799]
  thiamine + H2O = 5-(2-hydroxyethyl)-4-methylthiazole + 4-amino-5-hydroxymethyl-2-methylpyrimidine + H(+) [RHEA:17509]
